# Protein biosynthesis > organelle machinery > plastidial ribosome > large ribosomal subunit proteome > component psRPL22

Organism: Cenchrus purpureus
Source: MapMan bin assignment (PLAZA 5.0)

Genes assigned to this bin (1):
- GWHGAORA027438

Identifier: 17.7.2.1.20
Parent bin: Protein biosynthesis > organelle machinery > plastidial ribosome > large ribosomal subunit proteome
